# Fluorobenzoate degradation - Paracoccus seriniphilus
KEGG pathway psew00364
Organism: Paracoccus seriniphilus (Prokaryotes > Bacteria > Alphaproteobacteria > Paracoccus)
Genes are placed on KEGG's reference pathway by orthology. The organism may not use every step.
Class: Metabolism > Xenobiotics biodegradation and metabolism

## Reactions
* 5-Fluoromuconolactone => 2-Maleylacetate. 5-Fluoromuconolactone + H2O <=> 2-Maleylacetate + Hydrofluoric acid (R08120, EC 3.1.1.45). Catalysed by carboxymethylenebutenolidase: JHW44_16015.
* 4-Fluoromuconolactone => 2-Maleylacetate. 4-Fluoromuconolactone + H2O <=> 2-Maleylacetate + Hydrofluoric acid (R08121, EC 3.1.1.45). Catalysed by carboxymethylenebutenolidase: JHW44_16015.

## Compounds on the reference map, across all species
Catechol; 2-Maleylacetate; 2-Chlorobenzoate; 2-Fluorobenzoate; 3-Fluorobenzoate; 4-Chlorobenzoate; 4-Fluorobenzoate; 4-Fluorobenzoyl-CoA; 4-Hydroxybenzoyl-CoA; 3,5-Dibromo-4-hydroxybenzoate; Bromoxynil; 4-Chlorobenzoyl-CoA; 2,4-Dichlorobenzoate; 2,4-Dichlorobenzoyl-CoA; Fluorobenzene; 3,5-Dibromo-4-hydroxybenzamide; 2,6-Dibromophenol; 2,6-Dibromohydroquinone; 2-Bromomaleylacetate; 3-Fluorocatechol; 4-Fluorocatechol; 3-Fluoro-cis,cis-muconate; 2-Fluoro-cis,cis-muconate; 4-Fluoromuconolactone; 5-Fluoromuconolactone; 3-Fluorocyclohexadiene-cis,cis-1,2-diol-1-carboxylate; 5-Fluorocyclohexadiene-cis,cis-1,2-diol-1-carboxylate; 4-Fluorocyclohexadiene-cis,cis-1,2-diol-1-carboxylate; 6-Fluorocyclohexadiene-cis,cis-1,2-diol-1-carboxylate; 2-Fluorocyclohexadiene-cis,cis-1,2-diol-1-carboxylate; 4-Fluorocyclohexadiene-cis,cis-1,2-diol; 1-Fluorocyclohexadiene-cis,cis-1,2-diol

## Related pathways
* Benzoate degradation
